Organism: Amycolatopsis cihanbeyliensis. Proteins placed by automatic annotation (unreviewed entries).

Sub-pathway: phenylpyruvate from prephenate
Step 1 of 1: prephenate dehydratase (EC 4.2.1.51). Genes: FB471_3902 (A0A542DM04)
  prephenate + H(+) = 3-phenylpyruvate + CO2 + H2O [RHEA:21648]

Pathway: L-phenylalanine biosynthesis (amino-acid biosynthesis) in Amycolatopsis cihanbeyliensis.
